A KEGG organism pathway
Organism: Flagellimonas aurea (Prokaryotes > Bacteria > Bacteroidota > Flagellimonas)
Projected from a reference pathway through KEGG orthologs, so not all of it need apply to this organism.
Only part of this genome's gene assignments is listed here.

[Reactions]
  L-Methionine => S-Adenosyl-L-methionine. Orthophosphate + Diphosphate + S-Adenosyl-L-methionine <=> ATP + L-Methionine + H2O (R00177, EC 2.5.1.6). Catalysed by S-adenosylmethionine synthetase: metK (ABWH94_00485).
  cis-beta-D-Glucosyl-2-hydroxycinnamate => cis-2-Hydroxycinnamate. cis-beta-D-Glucosyl-2-hydroxycinnamate + H2O <=> cis-2-Hydroxycinnamate + D-Glucose (R04998, EC 3.2.1.21). Catalysed by beta-glucosidase: ABWH94_14560.

Name of this pathway: Biosynthesis of various plant secondary metabolites - Flagellimonas aurea
KEGG pathway faw00999
Class: Metabolism > Biosynthesis of other secondary metabolites
